DNA damage response > base excision repair (BER) > bifunctional DNA glycosylase/lyase (ROS1)
Erigeron canadensis, MapMan bin assignment (PLAZA 5.0)

Identifier: 14.5.4
Parent bin: DNA damage response > base excision repair (BER)

Genes assigned to this bin (3):
- ECA232G0849
- ECA238G1134
- ECA238G4359
